Organism: Arthrobacter echini. Proteins placed by automatic annotation (unreviewed entries).

Other members. Genes: pgsA (E8P82_13495, A0A4S5E0V1), pgsA (FQ377_09040, A0A5D0XRQ3)

Pathway: phospholipid metabolism (lipid metabolism) in Arthrobacter echini.
